Lipopolysaccharide biosynthesis in Sphingomonas pokkalii

Class: Bacterial outer membrane biogenesis. Proteins placed by automatic annotation (unreviewed entries).

Member: 3-deoxy-8-phosphooctulonate synthase (EC 2.5.1.55). Genes: kdsA (DD559_02165, A0A2U0SIU2)
  D-arabinose 5-phosphate + phosphoenolpyruvate + H2O = 3-deoxy-alpha-D-manno-2-octulosonate-8-phosphate + phosphate [RHEA:14053]
